Oxidoreductases: acting on a peroxide as acceptor (EC 1.11) in the metabolic network rhea_AQUAE of Aquifex aeolicus (strain VF5)

- thioredoxin-dependent peroxiredoxin: [thioredoxin]-dithiol + a hydroperoxide <=> [thioredoxin]-disulfide + an alcohol + H2O [generic compartment 1]. Genes: aq_858 or aq_488. EC 1.11.1.24
